# RNA processing > RNA 3'-end processing > snRNA maturation > DSP snRNA processing complex > component DSP4

Organism: Tarenaya hassleriana
Source: MapMan bin assignment (PLAZA 5.0)

Genes assigned to this bin (1):
- THA.LOC104826716

Identifier: 16.3.2.1.4
Parent bin: RNA processing > RNA 3'-end processing > snRNA maturation > DSP snRNA processing complex
